EMBL GEMs Pseudomonas rhizosphaerae DSM 16299: Alternate Carbon Metabolism
Organism: Pseudomonas rhizosphaerae DSM 16299
84 reactions and 78 genes.
The model file names no subsystems; reactions are grouped by the subsystem or pathway that their identifiers have in BiGG, VMH, KEGG or MetaCyc, so a group may be only a fragment of its pathway.

1. 2-dehydro-D-gluconate reductase (NADH) (2DGLCNRx)
   H+ + Nicotinamide adenine dinucleotide - reduced + 2-Dehydro-D-gluconate → D-Gluconate + Nicotinamide adenine dinucleotide  (cytosol)
   Genes: WP_043192983.1

2. 5-dehydro-D-gluconate reductase (5DGLCNR), EC 1.1.1.69
   5-Dehydro-D-gluconate + H+ + Nicotinamide adenine dinucleotide phosphate - reduced ⇌ D-Gluconate + Nicotinamide adenine dinucleotide phosphate  (cytosol)
   Genes: WP_052393353.1

3. Gluconokinase (GNK), EC 2.7.1.12
   ATP + D-Gluconate → 6-Phospho-D-gluconate + ADP + H+  (cytosol)
   Genes: WP_043189431.1

4. 2-dehydro-D-gluconate reductase (NADPH) (2DGLCNRy), EC 1.1.1.215
   H+ + Nicotinamide adenine dinucleotide phosphate - reduced + 2-Dehydro-D-gluconate → D-Gluconate + Nicotinamide adenine dinucleotide phosphate  (cytosol)
   Genes: WP_043192983.1

5. Arabinose-5-phosphate isomerase (A5PISO), EC 5.3.1.13
   D-Ribulose 5-phosphate ⇌ D-Arabinose 5-phosphate  (cytosol)
   Genes: WP_043186724.1

6. N-acetylmuramate 6-phosphate hydrolase (ACM6PH), EC 4.2.1.126
   N-acetylmuramate 6-phosphate + H2O → N-Acetyl-D-glucosamine 6-phosphate + D-Lactate  (cytosol)

7. Alcohol dehydrogenase (glycerol) (ALCD19), EC 1.1.1.72
   D-Glyceraldehyde + H+ + Nicotinamide adenine dinucleotide - reduced ⇌ Glycerol + Nicotinamide adenine dinucleotide  (cytosol)
   Genes: WP_043185129.1 or WP_043185617.1

8. Glycerol kinase (GLYK), EC 2.7.1.30
   ATP + Glycerol → ADP + Glycerol 3-phosphate + H+  (cytosol)
   Genes: WP_043193328.1

9. Glycerol-3-phosphate dehydrogenase (NADP) (G3PD2), EC 1.1.1.94
   Glycerol 3-phosphate + Nicotinamide adenine dinucleotide phosphate ⇌ Dihydroxyacetone phosphate + H+ + Nicotinamide adenine dinucleotide phosphate - reduced  (cytosol)
   Genes: WP_043187610.1

10. Aldehyde dehydrogenase (phenylacetaldehyde, NAD) (ALDD19xr), EC 1.2.1.5
   H2O + Nicotinamide adenine dinucleotide + Phenylacetaldehyde ⇌ 2 H+ + Nicotinamide adenine dinucleotide - reduced + Phenylacetic acid  (cytosol)
   Genes: WP_043190357.1

11. Aldehyde dehydrogenase (butanal, NAD) (ALDD4)
   Butanal + H2O + Nicotinamide adenine dinucleotide → Butyrate (n-C4:0) + 2 H+ + Nicotinamide adenine dinucleotide - reduced  (cytosol)
   Genes: WP_043190198.1

12. L-fucose isomerase (ARABDI), EC 5.3.1.3
   D Arabinose ⇌ D-Ribulose  (cytosol)
   Genes: WP_043185150.1

13. L-arabinose isomerase (ARAI), EC 5.3.1.4
   L-Arabinose ⇌ L-Ribulose  (cytosol)

14. L-ribulokinase (L-ribulose) (RBK_L1), EC 2.7.1.16
   ATP + L-Ribulose → ADP + H+ + L-Ribulose 5-phosphate  (cytosol)

15. L-ribulose-phosphate 4-epimerase (RBP4E), EC 5.1.3.4
   L-Ribulose 5-phosphate ⇌ D-Xylulose 5-phosphate  (cytosol)
   Genes: WP_043187228.1 or WP_043192619.1

16. 3,5-cyclic-nucleotide phosphodiesterase (CDGUNPD)
   H2O + Cyclic diguanosine monophosphate → H+ + 5-Phosphoguanylyl(3->5)guanosine  (cytosol)
   Genes: WP_043186624.1 or WP_043186993.1 or WP_043187805.1 or WP_043191816.1 or WP_043192310.1 or WP_043192896.1 or WP_043193592.1 or WP_084139898.1

17. 2,4-dihydroxyhept-2-ene-1,7-dioic acid aldolase (DHEDAA), EC 4.1.2.52
   2,4-Dihydroxyhept-2-enedioate → Pyruvate + Succinic semialdehyde  (cytosol)

18. 2-dehydro-3-deoxy-6-phosphogalactonate aldolase (DDPGALA), EC 4.1.2.55
   2-Dehydro-3-deoxy-D-galactonate 6-phosphate ⇌ Glyceraldehyde 3-phosphate + Pyruvate  (cytosol)
   Genes: WP_043189172.1

19. Methylisocitrate lyase (MCITL2), EC 4.1.3.30
   Methylisocitrate ⇌ Pyruvate + Succinate  (cytosol)
   Genes: WP_043190021.1 or WP_043192893.1

20. Propanoyl-CoA: succinate CoA-transferase (PPCSCT), EC 2.8.3.1
   Propanoyl-CoA + Succinate → Propionate (n-C3:0) + Succinyl-CoA  (cytosol)
   Genes: WP_043191876.1

21. Deoxyribokinase (DRBK), EC 2.7.1.15
   ATP + Deoxyribose → 2-Deoxy-D-ribose 5-phosphate + ADP + H+  (cytosol)
   Genes: WP_043188601.1

22. Deoxyribose-phosphate aldolase (DRPA), EC 4.1.2.4
   2-Deoxy-D-ribose 5-phosphate → Acetaldehyde + Glyceraldehyde 3-phosphate  (cytosol)
   Genes: WP_043188592.1

23. Aldehyde dehydrogenase (acetaldehyde, NAD) (ALDD2x), EC 1.2.1.5
   Acetaldehyde + H2O + Nicotinamide adenine dinucleotide → Acetate + 2 H+ + Nicotinamide adenine dinucleotide - reduced  (cytosol)
   Genes: WP_043188195.1 or WP_043190198.1 or WP_043190253.1 or WP_043190357.1 or WP_043192215.1 or WP_043192624.1

24. Aldehyde dehydrogenase (acetaldehyde, NADP) (ALDD2y), EC 1.2.1.5
   Acetaldehyde + H2O + Nicotinamide adenine dinucleotide phosphate → Acetate + 2 H+ + Nicotinamide adenine dinucleotide phosphate - reduced  (cytosol)
   Genes: WP_043193409.1

25. D(-)-tartrate dehydratase (DTARTD), EC 4.2.1.81
   D-tartrate → H2O + Oxaloacetate  (cytosol)
   Genes: WP_043190686.1

26. 2-methylcitrate synthase (MCITS), EC 2.3.3.5
   H2O + Oxaloacetate + Propanoyl-CoA → 2-Methylcitrate + Coenzyme A + H+  (cytosol)
   Genes: WP_043190022.1

27. 2-methylcitrate dehydratase (MCITD), EC 4.2.1.79
   2-Methylcitrate → Cis-2-Methylaconitate + H2O  (cytosol)

28. 2-methylisocitrate dehydratase (MICITDr), EC 4.2.1.99
   Cis-2-Methylaconitate + H2O ⇌ Methylisocitrate  (cytosol)
   Genes: WP_043190025.1

29. Formyl-CoA Transferase (FORCT), EC 2.8.3.16
   Formyl-CoA + Oxalate ⇌ Formate + Oxalyl-CoA  (cytosol)
   Genes: WP_043188477.1

30. Fructose-1-phosphate kinase (FRUK), EC 2.7.1.56
   ATP + D-Fructose 1-phosphate → ADP + D-Fructose 1,6-bisphosphate + H+  (cytosol)
   Genes: WP_043192883.1

31. Galactarate dehydratase (GALCTD), EC 4.2.1.42
   D-Galactarate → 5-Dehydro-4-deoxy-D-glucarate + H2O  (cytosol)
   Genes: WP_043189576.1

32. 5-dehydro-4-deoxyglucarate aldolase (GLCRAL), EC 4.1.2.20
   5-Dehydro-4-deoxy-D-glucarate → 2-Hydroxy-3-oxopropanoate + Pyruvate  (cytosol)

33. Hydroxypyruvate isomerase (HPYRI), EC 5.3.1.22
   Hydroxypyruvate ⇌ 2-Hydroxy-3-oxopropanoate  (cytosol)
   Genes: WP_043189490.1

34. Tartronate semialdehyde reductase (TRSARr), EC 1.1.1.60
   2-Hydroxy-3-oxopropanoate + H+ + Nicotinamide adenine dinucleotide - reduced ⇌ (R)-Glycerate + Nicotinamide adenine dinucleotide  (cytosol)
   Genes: WP_052393472.1

35. Galactonate dehydratase (GALCTND), EC 4.2.1.6
   D-Galactonate → 2-Dehydro-3-deoxy-D-galactonate + H2O  (cytosol)
   Genes: WP_043189172.1 or WP_043189174.1

36. 2-dehydro-3-deoxygalactonokinase (DDGALK), EC 2.7.1.58
   2-Dehydro-3-deoxy-D-galactonate + ATP → 2-Dehydro-3-deoxy-D-galactonate 6-phosphate + ADP + H+  (cytosol)
   Genes: WP_043189169.1

37. Glucarate dehydratase (GLCRD), EC 4.2.1.40
   D-Glucarate → 5-Dehydro-4-deoxy-D-glucarate + H2O  (cytosol)
   Genes: WP_043185429.1 or WP_043191936.1

38. Glucuronate isomerase (D-glucuronate) (GUI1), EC 5.3.1.12
   D-Glucuronate ⇌ D-Fructuronate  (cytosol)

39. Mannonate oxidoreductase (MANAO), EC 1.1.1.57
   D-Mannonate + Nicotinamide adenine dinucleotide ⇌ D-Fructuronate + H+ + Nicotinamide adenine dinucleotide - reduced  (cytosol)
   Genes: WP_043189233.1

40. 3-hydroxyadipyl-CoA dehydrogenase (NAD+) (HADPCOADH3), EC 1.1.1.35
   (3S)-3-Hydroxyadipyl-CoA + Nicotinamide adenine dinucleotide ⇌ H+ + Nicotinamide adenine dinucleotide - reduced + 3-Oxoadipyl-CoA  (cytosol)
   Genes: WP_043192367.1

41. Hydroxypyruvate reductase (NADH) (HPYRRx), EC 1.1.1.81
   H+ + Hydroxypyruvate + Nicotinamide adenine dinucleotide - reduced → (R)-Glycerate + Nicotinamide adenine dinucleotide  (cytosol)
   Genes: WP_043188283.1 or WP_043191771.1 or WP_043192952.1 or WP_043192983.1

42. Hydroxypyruvate reductase (NADPH) (HPYRRy), EC 1.1.1.81
   H+ + Hydroxypyruvate + Nicotinamide adenine dinucleotide phosphate - reduced → (R)-Glycerate + Nicotinamide adenine dinucleotide phosphate  (cytosol)
   Genes: WP_043191771.1 or WP_043192983.1

43. Ketoinositol reductase (INOSR)
   Myo-Inositol + Nicotinamide adenine dinucleotide phosphate ⇌ H+ + Nicotinamide adenine dinucleotide phosphate - reduced + 2-Inosose  (cytosol)

44. B-galactosidase (LACZ), EC 3.2.1.23
   H2O + Lactose → D-Galactose + D-Glucose  (cytosol)
   Genes: WP_043186998.1

45. Galactokinase (GALKr), EC 2.7.1.6
   ATP + D-Galactose ⇌ ADP + Alpha-D-Galactose 1-phosphate + H+  (cytosol)

46. UDPglucose--hexose-1-phosphate uridylyltransferase (UGLT), EC 2.7.7.12
   Alpha-D-Galactose 1-phosphate + UDPglucose ⇌ D-Glucose 1-phosphate + UDPgalactose  (cytosol)

47. Phosphoglucomutase (PGMT), EC 5.4.2.5
   D-Glucose 1-phosphate ⇌ D-Glucose 6-phosphate  (cytosol)
   Genes: WP_043189096.1 or WP_043189315.1 or WP_043189579.1

48. UDPglucose 4-epimerase (UDPG4E), EC 5.1.3.2
   UDPglucose ⇌ UDPgalactose  (cytosol)
   Genes: WP_043189148.1 or WP_043192560.1 or WP_084139725.1

49. Xylose isomerase (XYLI2), EC 5.3.1.5
   D-Glucose ⇌ D-Fructose  (cytosol)

50. Hexokinase (D-fructose:ATP) (HEX7), EC 2.7.1.4
   ATP + D-Fructose → ADP + D-Fructose 6-phosphate + H+  (cytosol)
   Genes: WP_043189756.1

51. Mannose-6-phosphate isomerase (MAN6PI), EC 5.3.1.8
   D-Mannose 6-phosphate ⇌ D-Fructose 6-phosphate  (cytosol)
   Genes: WP_043189439.1

52. B-galactosidase (LACZpp), EC 3.2.1.23
   H2O + Lactose → D-Galactose + D-Glucose  (periplasm)
   Genes: WP_043186998.1

53. Lactaldehyde dehydrogenase (LCADi), EC 1.2.1.22
   H2O + L-Lactaldehyde + Nicotinamide adenine dinucleotide → 2 H+ + L-Lactate + Nicotinamide adenine dinucleotide - reduced  (cytosol)
   Genes: WP_043185129.1 or WP_043188195.1 or WP_043190198.1

54. Lacaldehyde reductase (S-propane-1,2-diol forming) (LCARS), EC 1.1.1.77
   H+ + L-Lactaldehyde + Nicotinamide adenine dinucleotide - reduced ⇌ (S)-Propane-1,2-diol + Nicotinamide adenine dinucleotide  (cytosol)
   Genes: WP_043185617.1

55. Malate decarboxylating oxidoreductase (decarboxylating) (MALDDH), EC 1.1.1.83
   D-Malate + Nicotinamide adenine dinucleotide → CO2 + Nicotinamide adenine dinucleotide - reduced + Pyruvate  (cytosol)
   Genes: WP_043191769.1

56. D-mannonate hydrolyase (MNNH), EC 4.2.1.8
   D-Mannonate → 2-Dehydro-3-deoxy-D-gluconate + H2O  (cytosol)

57. 2-dehydro-3-deoxygluconokinase (DDGLK), EC 2.7.1.45
   2-Dehydro-3-deoxy-D-gluconate + ATP → 2-Dehydro-3-deoxy-D-gluconate 6-phosphate + ADP + H+  (cytosol)

58. 2-oxopent-4-enoate hydratase (OP4ENH), EC 4.2.1.80
   H2O + 2-Oxopent-4-enoate → 4-Hydroxy-2-oxopentanoate  (cytosol)
   Genes: WP_043187568.1 or WP_052393406.1

59. Phosphoglycolate phosphatase (PGLYCP), EC 3.1.3.18
   2-Phosphoglycolate + H2O → Glycolate + Phosphate  (cytosol)
   Genes: WP_043191948.1 or WP_043192484.1 or WP_052393163.1

60. Glycolate oxidase (GLYCTO2)
   Glycolate + Ubiquinone-8 → Glyoxylate + Ubiquinol-8  (cytosol)
   Genes: (WP_043193148.1 and WP_043193149.1) or (WP_043193147.1 and WP_043193148.1 and WP_043193149.1)

61. Glycolate oxidase (GLYCTO3)
   Glycolate + Menaquinone 8 → Glyoxylate + Menaquinol 8  (cytosol)
   Genes: (WP_043193148.1 and WP_043193149.1) or (WP_043193147.1 and WP_043193148.1 and WP_043193149.1)

62. Glycolate oxidase (GLYCTO4)
   2-Demethylmenaquinone 8 + Glycolate → 2-Demethylmenaquinol 8 + Glyoxylate  (cytosol)
   Genes: (WP_043193148.1 and WP_043193149.1) or (WP_043193147.1 and WP_043193148.1 and WP_043193149.1)

63. Phosphomannomutase (PMANM), EC 5.4.2.8
   D-Mannose 1-phosphate ⇌ D-Mannose 6-phosphate  (cytosol)
   Genes: WP_043192191.1

64. Phosphopentomutase (PPM), EC 5.4.2, 5.4.2.2, 5.4.2.7
   Alpha-D-Ribose 1-phosphate ⇌ Alpha-D-Ribose 5-phosphate  (cytosol)
   Genes: WP_043189096.1

65. Ribokinase (RBK), EC 2.7.1.15
   ATP + D-Ribose → ADP + H+ + Alpha-D-Ribose 5-phosphate  (cytosol)
   Genes: WP_043188356.1

66. Taurine dioxygenase (TAUDO), EC 1.14.11.17
   2-Oxoglutarate + O2 + Taurine → Aminoacetaldehyde + CO2 + H+ + Sulfite + Succinate  (cytosol)
   Genes: WP_043189536.1 or WP_043192273.1

67. Trehalose-6-phosphate hydrolase (TRE6PH), EC 3.2.1.93
   H2O + Alpha,alpha'-Trehalose 6-phosphate → D-Glucose 6-phosphate + D-Glucose  (cytosol)
   Genes: WP_052393400.1

68. Amylomaltase (maltotriose) (AMALT1), EC 2.4.1.25
   Maltose + Maltotriose → D-Glucose + Maltotetraose  (cytosol)
   Genes: WP_043189945.1

69. Amylomaltase (maltotetraose) (AMALT2), EC 2.4.1.25
   Maltose + Maltotetraose → D-Glucose + Maltopentaose  (cytosol)
   Genes: WP_043189945.1

70. Amylomaltase (maltopentaose) (AMALT3), EC 2.4.1.25
   Maltose + Maltopentaose → D-Glucose + Maltohexaose  (cytosol)
   Genes: WP_043189945.1

71. Amylomaltase (maltohexaose) (AMALT4), EC 2.4.1.25
   Maltose + Maltohexaose → D-Glucose + Maltoheptaose  (cytosol)
   Genes: WP_043189945.1

72. Maltooligosyltrehalose synthase (maltoheptaose) (MOTS4)
   Maltoheptaose → Maltopentaosyltrehalose  (cytosol)
   Genes: WP_043189948.1

73. Maltooligosyltrehalose trehalohydrolase (maltopentaosyltrehalose) (MOTH4)
   H2O + Maltopentaosyltrehalose → Maltopentaose + Trehalose  (cytosol)
   Genes: WP_043189943.1

74. Maltooligosyltrehalose synthase (maltopentaose) (MOTS2)
   Maltopentaose → Maltotriosyltrehalose  (cytosol)
   Genes: WP_043189948.1

75. Maltooligosyltrehalose trehalohydrolase (maltotriosyltrehalose) (MOTH2)
   H2O + Maltotriosyltrehalose → Maltotriose + Trehalose  (cytosol)
   Genes: WP_043189943.1

76. Maltose trehalose isomerase (MTI), EC 5.4.99.16
   Trehalose ⇌ Maltose  (cytosol)
   Genes: WP_043189966.1

77. Maltooligosyltrehalose synthase (maltohexaose) (MOTS3)
   Maltohexaose → Maltotetraosyltrehalose  (cytosol)
   Genes: WP_043189948.1

78. Maltooligosyltrehalose trehalohydrolase (maltotetraosyltrehalose) (MOTH3)
   H2O + Maltotetraosyltrehalose → Maltotetraose + Trehalose  (cytosol)
   Genes: WP_043189943.1

79. Maltooligosyltrehalose synthase (maltotetraose) (MOTS1)
   Maltotetraose → Maltosyltrehalose  (cytosol)
   Genes: WP_043189948.1

80. Maltooligosyltrehalose trehalohydrolase (maltosyltrehalose) (MOTH1)
   H2O + Maltosyltrehalose → Maltose + Trehalose  (cytosol)
   Genes: WP_043189943.1

81. Gamma-glutamyl-gamma aminobutyric acid dehydrogenase (GGGABADr), EC 1.2.1.-
   Gamma-glutamyl-gamma-butyraldehyde + H2O + Nicotinamide adenine dinucleotide phosphate ⇌ Gamma-glutamyl-gamma aminobutyric acid + 2 H+ + Nicotinamide adenine dinucleotide phosphate - reduced  (cytosol)
   Genes: WP_043188195.1

82. Gamma-glutamyl-gamma-aminobutyric acid hydrolase (GGGABAH), EC 3.5.1.94
   Gamma-glutamyl-gamma aminobutyric acid + H2O → 4-Aminobutanoate + L-Glutamate  (cytosol)

83. Gamma glutamyl putrescine synthase (GGPTRCS), EC 6.3.1.11
   ATP + L-Glutamate + Putrescine → ADP + Gamma-glutamyl-putrescine + H+ + Phosphate  (cytosol)
   Genes: WP_043192283.1

84. Gamma glutamyl putrescine oxidase (GGPTRCO)
   Gamma-glutamyl-putrescine + H2O + O2 → Gamma-glutamyl-gamma-butyraldehyde + Hydrogen peroxide + Ammonium  (cytosol)
   Genes: WP_043189519.1

Genes: WP_043192983.1, WP_052393353.1, WP_043186724.1, WP_043185129.1, WP_043185617.1, WP_043190357.1, WP_043188195.1, WP_043190198.1, WP_043190253.1, WP_043192215.1, WP_043192624.1, WP_043193409.1, WP_043189945.1, WP_043185150.1, WP_043186624.1, WP_043186993.1, WP_043187805.1, WP_043191816.1, WP_043192310.1, WP_043192896.1, WP_043193592.1, WP_084139898.1, WP_043189169.1, WP_043189172.1, WP_043188601.1, WP_043188592.1, WP_043190686.1, WP_043188477.1, WP_043192883.1, WP_043187610.1, WP_043189576.1, WP_043189174.1, WP_043189519.1, WP_043192283.1, WP_043185429.1, WP_043191936.1, WP_043193148.1, WP_043193149.1, WP_043193147.1, WP_043193328.1, WP_043189431.1, WP_043192367.1, WP_043189756.1, WP_043189490.1, WP_043188283.1, WP_043191771.1, WP_043192952.1, WP_043186998.1, WP_043191769.1, WP_043189439.1, WP_043189233.1, WP_043190021.1, WP_043192893.1, WP_043190022.1, WP_043190025.1, WP_043189943.1, WP_043189948.1, WP_043189966.1, WP_043187568.1, WP_052393406.1, WP_043191948.1, WP_043192484.1, WP_052393163.1, WP_043189096.1, WP_043189315.1, WP_043189579.1, WP_043192191.1, WP_043191876.1, WP_043188356.1, WP_043187228.1, WP_043192619.1, WP_043189536.1, WP_043192273.1, WP_052393400.1, WP_052393472.1, WP_043189148.1, WP_043192560.1, WP_084139725.1